Riboflavin metabolism - Arthrobacter zhaoxinii
KEGG pathway azx00740
Organism: Arthrobacter zhaoxinii (Prokaryotes > Bacteria > Actinomycetota > Arthrobacter)
The steps and any description are KEGG's general ones. This genome's genes are matched to them by orthology.
Class: Metabolism > Metabolism of cofactors and vitamins

[Reactions]
- Riboflavin => FMN. ATP + Riboflavin <=> ADP + FMN (R00549, EC 2.7.1.26). Catalysed by riboflavin kinase / FMN adenylyltransferase: N2K95_05530.
- FMN => FAD. ATP + FMN <=> Diphosphate + FAD (R00161, EC 2.7.7.2). Catalysed by riboflavin kinase / FMN adenylyltransferase: N2K95_05530.
- FMN => Reduced FMN. Reduced FMN + NADP+ <=> FMN + NADPH + H+ (R05706, EC 1.5.1.38). Catalysed by FMN reductase: N2K95_03105.
